RNA processing > pre-RNA splicing > spliceosome-associated non-snRNP factor activities > RNA chaperone (RZ1)
Solanum lycopersicum, MapMan bin assignment (MapMan store resource 539)

Identifier: 16.1.4.13
Parent bin: RNA processing > pre-RNA splicing > spliceosome-associated non-snRNP factor activities

Genes assigned to this bin (1):
- Solyc03g071560
